One subsystem of EMBL GEMs Marinagarivorans algicola Z1, a genome-scale metabolic model of Marinagarivorans algicola Z1: 10 reactions and 2 genes.
The model file names no subsystems; reactions are grouped by the subsystem or pathway that their identifiers have in BiGG, VMH, KEGG or MetaCyc, so a group may be only a fragment of its pathway.

- (R)-3-Hydroxydecanoyl-[acyl-carrier protein] + CoA <=> Acyl carrier protein + (R)-Hydroxydecanoyl-CoA in the cytosol. 3 Hydroxyacyl ACPCoA Transacylase, encoded by WP_053981100.1.
- (R)-3-Hydroxydodecanoyl-[acyl-carrier protein] + CoA <=> Acyl carrier protein + (R)-3-Hydroxydodecanoyl-CoA in the cytosol. 3 Hydroxyacyl ACPCoA Transacylase, encoded by WP_053981100.1.
- (R)-3-Hydroxytetradecanoyl-[acyl-carrier protein] + CoA <=> Acyl carrier protein + (R)-3-hydroxytetradecanoyl-coa in the cytosol. 3 Hydroxyacyl ACPCoA Transacylase, encoded by WP_053981100.1.
- (R)-3-Hydroxyhexanoyl-[acyl-carrier protein] + CoA <=> Acyl carrier protein + (R)-Hydroxyhexanoyl-CoA in the cytosol. 3 Hydroxyacyl ACPCoA Transacylase, encoded by WP_053981100.1.
- (R)-3-Hydroxyoctanoyl-[acyl-carrier protein] + CoA <=> Acyl carrier protein + (R)-Hydroxyoctanoyl-CoA in the cytosol. 3 Hydroxyacyl ACPCoA Transacylase, encoded by WP_053981100.1.
- 3-Oxooctanoyl-CoA + H+ + NADPH <=> NADP+ + (R)-Hydroxyoctanoyl-CoA in the cytosol. 3R  3 Hydroxyacyl CoANADP oxidoreductase (EC 1.1.1.36), encoded by WP_053980484.1.
- 3-Oxohexanoyl-CoA + H+ + NADPH <=> NADP+ + (R)-Hydroxyhexanoyl-CoA in the cytosol. 3R  3 Hydroxyacyl CoANADP oxidoreductase (EC 1.1.1.36), encoded by WP_053980484.1.
- 3-Oxotetradecanoyl-CoA + H+ + NADPH <=> NADP+ + (R)-3-hydroxytetradecanoyl-coa in the cytosol. 3R  3 Hydroxyacyl CoANADP oxidoreductase (EC 1.1.1.36), encoded by WP_053980484.1.
- 3-Oxododecanoyl-CoA + H+ + NADPH <=> NADP+ + (R)-3-Hydroxydodecanoyl-CoA in the cytosol. R  Hydroxyacyl CoANADP oxidoreductase, encoded by WP_053980484.1.
- 3-Oxodecanoyl-CoA + H+ + NADPH <=> NADP+ + (R)-Hydroxydecanoyl-CoA in the cytosol. 3R  3 Hydroxyacyl CoANADP oxidoreductase (EC 1.1.1.36), encoded by WP_053980484.1.

Subsystem: PHAs Metabolism